A KEGG organism pathway
Organism: Mesorhizobium erdmanii (Prokaryotes > Bacteria > Alphaproteobacteria > Mesorhizobium)
The steps and any description are KEGG's general ones. This genome's genes are matched to them by orthology.

[Reaction sequence 1]
1) beta-D-Glucose 6-phosphate => D-Glucono-1,5-lactone 6-phosphate. beta-D-Glucose 6-phosphate + NADP+ <=> D-Glucono-1,5-lactone 6-phosphate + NADPH + H+ (R02736, EC 1.1.1.363, 1.1.1.49). Catalysed by glucose-6-phosphate 1-dehydrogenase: zwf (EB233_28675), zwf (EB233_05515). Alternatively: beta-D-Glucose 6-phosphate + NAD+ <=> D-Glucono-1,5-lactone 6-phosphate + NADH + H+ (R10907, EC 1.1.1.363). Catalysed by glucose-6-phosphate 1-dehydrogenase: zwf.
2) D-Glucono-1,5-lactone 6-phosphate => 6-Phospho-D-gluconate. D-Glucono-1,5-lactone 6-phosphate + H2O <=> 6-Phospho-D-gluconate (R02035, EC 3.1.1.31). Catalysed by 6-phosphogluconolactonase: pgl (EB233_28680); 6-phosphogluconolactonase: EB233_26445.
3) 6-Phospho-D-gluconate => D-Ribulose 5-phosphate. 6-Phospho-D-gluconate + NADP+ <=> D-Ribulose 5-phosphate + CO2 + NADPH + H+ (R01528, EC 1.1.1.44). Catalysed by 6-phosphogluconate dehydrogenase: gnd (EB233_05520), gndA (EB233_09130). Alternatively: 6-Phospho-D-gluconate + NAD+ <=> D-Ribulose 5-phosphate + CO2 + NADH + H+ (R10221, EC 1.1.1.343). Catalysed by 6-phosphogluconate dehydrogenase: gnd, gndA.
4) D-Ribulose 5-phosphate <=> D-Xylulose 5-phosphate (R01529, EC 5.1.3.1). Catalysed by ribulose-phosphate 3-epimerase: EB233_26045, EB233_03640.
5) From the product of step 3: D-Ribulose 5-phosphate <=> D-Ribose 5-phosphate. D-Ribose 5-phosphate <=> D-Ribulose 5-phosphate (R01056, EC 5.3.1.6). Catalysed by ribose 5-phosphate isomerase A: rpiA (EB233_19805).
6) D-Ribose 5-phosphate + D-Xylulose 5-phosphate <=> Sedoheptulose 7-phosphate + D-Glyceraldehyde 3-phosphate. Sedoheptulose 7-phosphate + D-Glyceraldehyde 3-phosphate <=> D-Ribose 5-phosphate + D-Xylulose 5-phosphate (R01641, EC 2.2.1.1). Catalysed by transketolase: EB233_02640, EB233_02645, tkt (EB233_07130).
7) Sedoheptulose 7-phosphate + D-Glyceraldehyde 3-phosphate <=> D-Erythrose 4-phosphate + D-Fructose 6-phosphate (R08575, EC 2.2.1.2). Catalysed by transaldolase: fsa (EB233_06025).
8) D-Erythrose 4-phosphate + D-Xylulose 5-phosphate <=> D-Fructose 6-phosphate + D-Glyceraldehyde 3-phosphate. D-Fructose 6-phosphate + D-Glyceraldehyde 3-phosphate <=> D-Erythrose 4-phosphate + D-Xylulose 5-phosphate (R01067, EC 2.2.1.1). Catalysed by transketolase: EB233_02640, EB233_02645, tkt.
9) D-Fructose 6-phosphate <=> alpha-D-Glucose 6-phosphate. alpha-D-Glucose 6-phosphate <=> D-Fructose 6-phosphate (R13199, EC 5.3.1.9). Catalysed by glucose-6-phosphate isomerase: EB233_00725.
10) alpha-D-Glucose 6-phosphate <=> beta-D-Glucose 6-phosphate (R02739, EC 5.3.1.9). Catalysed by glucose-6-phosphate isomerase: EB233_00725.

[Reaction sequence 2]
1) beta-D-Glucose 6-phosphate => D-Glucono-1,5-lactone 6-phosphate. Reaction R02736 (zwf), as in step 1 of reaction sequence 1.
2) D-Glucono-1,5-lactone 6-phosphate => 6-Phospho-D-gluconate. Reaction R02035 (pgl, EB233_26445), as in step 2 of reaction sequence 1.
3) 6-Phospho-D-gluconate => 2-Dehydro-3-deoxy-6-phospho-D-gluconate. 6-Phospho-D-gluconate <=> 2-Dehydro-3-deoxy-6-phospho-D-gluconate + H2O (R02036, EC 4.2.1.12). Catalysed by phosphogluconate dehydratase: EB233_28685.
4) 2-Dehydro-3-deoxy-6-phospho-D-gluconate <=> D-Glyceraldehyde 3-phosphate + Pyruvate (R05605, EC 4.1.2.14). Catalysed by 2-dehydro-3-deoxyphosphogluconate aldolase / (4S)-4-hydroxy-2-oxoglutarate aldolase: EB233_10300.

[Reaction sequence 3 (genes listed for only part of it)]
1) D-Ribulose 5-phosphate + Formaldehyde <=> D-arabino-Hex-3-ulose 6-phosphate. Reaction R05338. No gene is listed for this step.
2) D-arabino-Hex-3-ulose 6-phosphate <=> D-Fructose 6-phosphate (R05339, EC 5.3.1.27). Catalysed by 6-phospho-3-hexuloisomerase: EB233_21705.
3) D-Fructose 6-phosphate => D-Fructose 1,6-bisphosphate. ATP + D-Fructose 6-phosphate <=> ADP + D-Fructose 1,6-bisphosphate (R00756, EC 2.7.1.11). Catalysed by ATP-dependent phosphofructokinase / diphosphate-dependent phosphofructokinase: EB233_02250.
4) D-Fructose 1,6-bisphosphate <=> D-Glyceraldehyde 3-phosphate. D-Fructose 1,6-bisphosphate <=> Glycerone phosphate + D-Glyceraldehyde 3-phosphate (R01068, EC 4.1.2.13). Catalysed by fructose-bisphosphate aldolase, class I: EB233_07110; fructose-bisphosphate aldolase, class II: EB233_25875; fructose-bisphosphate aldolase, class I: EB233_26095.

[Further reactions]
* D-Ribose 5-phosphate <=> 5-Phospho-alpha-D-ribose 1-diphosphate. ATP + D-Ribose 5-phosphate <=> AMP + 5-Phospho-alpha-D-ribose 1-diphosphate (R01049, EC 2.7.6.1). Catalysed by ribose-phosphate pyrophosphokinase: EB233_08605, EB233_11695.
* 2-Dehydro-3-deoxy-D-gluconate => 2-Dehydro-3-deoxy-6-phospho-D-gluconate. ATP + 2-Dehydro-3-deoxy-D-gluconate <=> ADP + 2-Dehydro-3-deoxy-6-phospho-D-gluconate (R01541, EC 2.7.1.45). Catalysed by 2-dehydro-3-deoxygluconokinase: EB233_17615.
* D-Xylulose 5-phosphate => D-Glyceraldehyde 3-phosphate. D-Xylulose 5-phosphate + Orthophosphate <=> Acetyl phosphate + D-Glyceraldehyde 3-phosphate + H2O (R01621, EC 4.1.2.9). Catalysed by xylulose-5-phosphate/fructose-6-phosphate phosphoketolase: EB233_08690.
* D-Fructose 6-phosphate <=> D-Fructose 1,6-bisphosphate. Diphosphate + D-Fructose 6-phosphate <=> Orthophosphate + D-Fructose 1,6-bisphosphate (R00764, EC 2.7.1.90). Catalysed by ATP-dependent phosphofructokinase / diphosphate-dependent phosphofructokinase: EB233_02250.
* D-Fructose 1,6-bisphosphate => D-Fructose 6-phosphate. D-Fructose 1,6-bisphosphate + H2O <=> D-Fructose 6-phosphate + Orthophosphate (R00762, EC 3.1.3.11). Catalysed by fructose-1,6-bisphosphatase II / sedoheptulose-1,7-bisphosphatase: glpX (EB233_18250).
* alpha-D-Glucose 6-phosphate <=> beta-D-Fructose 6-phosphate (R02740, EC 5.3.1.9). Catalysed by glucose-6-phosphate isomerase: EB233_00725.
* D-Gluconic acid => 6-Phospho-D-gluconate. ATP + D-Gluconic acid <=> ADP + 6-Phospho-D-gluconate (R01737, EC 2.7.1.12). Catalysed by gluconokinase: EB233_15550.
* D-Glycerate => 2-Phospho-D-glycerate. D-Glycerate + ATP <=> 2-Phospho-D-glycerate + ADP (R08572, EC 2.7.1.165). Catalysed by glycerate 2-kinase: EB233_01815.
* D-Glucono-1,5-lactone => D-Gluconic acid. D-Glucono-1,5-lactone + H2O <=> D-Gluconic acid (R01519, EC 3.1.1.17). Catalysed by gluconolactonase: EB233_26980, EB233_05030.
* D-Ribose <=> D-Ribose 5-phosphate. ATP + D-Ribose <=> ADP + D-Ribose 5-phosphate (R01051, EC 2.7.1.15). Catalysed by ribokinase: rbsK (EB233_21670), EB233_24405, EB233_09485.
* alpha-D-Ribose 1-phosphate <=> D-Ribose 5-phosphate (R01057, EC 5.4.2.2, 5.4.2.7). Catalysed by phosphoglucomutase: EB233_24675; phosphopentomutase: EB233_32180; phosphomannomutase / phosphoglucomutase: EB233_27620.
* beta-D-Glucose <=> D-Glucono-1,5-lactone. beta-D-Glucose + NAD+ <=> D-Glucono-1,5-lactone + NADH + H+ (R01520, EC 1.1.1.47). Catalysed by glucose 1-dehydrogenase: EB233_27085.
* beta-D-Glucose <=> D-Glucono-1,5-lactone. beta-D-Glucose + NADP+ <=> D-Glucono-1,5-lactone + NADPH + H+ (R01521, EC 1.1.1.47). Catalysed by glucose 1-dehydrogenase: EB233_27085.
* 2-Deoxy-D-ribose 1-phosphate <=> 2-Deoxy-D-ribose 5-phosphate (R02749, EC 5.4.2.7). Catalysed by phosphopentomutase: EB233_32180.
* 2-Deoxy-D-ribose 5-phosphate <=> D-Glyceraldehyde 3-phosphate. 2-Deoxy-D-ribose 5-phosphate <=> D-Glyceraldehyde 3-phosphate + Acetaldehyde (R01066, EC 4.1.2.4). Catalysed by deoxyribose-phosphate aldolase: deoC (EB233_03550).
* Deoxyribose <=> 2-Deoxy-D-ribose 5-phosphate. 2-Deoxy-D-ribose 5-phosphate + ADP <=> Deoxyribose + ATP (R02750, EC 2.7.1.15). Catalysed by ribokinase: rbsK, EB233_24405, EB233_09485.
* D-Glucose => D-Glucono-1,5-lactone. D-Glucose + Ubiquinone <=> D-Glucono-1,5-lactone + Ubiquinol (R06620, EC 1.1.5.2). Catalysed by quinoprotein glucose dehydrogenase: EB233_16255.
* D-Ribose 1,5-bisphosphate => 5-Phospho-alpha-D-ribose 1-diphosphate. D-Ribose 1,5-bisphosphate + ATP <=> 5-Phospho-alpha-D-ribose 1-diphosphate + ADP (R06836, EC 2.7.4.23). Catalysed by ribose 1,5-bisphosphokinase: phnN (EB233_02545).
* D-Glucosaminate-6-phosphate => 2-Dehydro-3-deoxy-6-phospho-D-gluconate. D-Glucosaminate-6-phosphate <=> 2-Dehydro-3-deoxy-6-phospho-D-gluconate + Ammonia (R10408, EC 4.3.1.29). Catalysed by D-glucosaminate-6-phosphate ammonia-lyase: EB233_06875.

The pathway described above: Pentose phosphate pathway - Mesorhizobium erdmanii
KEGG pathway merd00030
Class: Metabolism > Carbohydrate metabolism

[Modules complete in this genome]
* Glucuronate degradation, glucuronate => pyruvate + glyceraldehyde-3P (M00061)
* Pentose phosphate pathway (Pentose phosphate cycle) (M00004)
* PRPP biosynthesis, ribose-5P => PRPP (M00005)
* Pentose phosphate pathway, oxidative phase, glucose-6P => ribulose-5P (M00006)
* Pentose phosphate pathway, non-oxidative phase, fructose-6P => ribose-5P (M00007)
* Entner-Doudoroff pathway, glucose-6P => glyceraldehyde-3P + pyruvate (M00008)
